Organism: Mus musculus (translated from human by orthology)

Regulation collected from pathway and interaction resources:
1. Hapln1 (Hyaluronan and proteoglycan link protein 1) acts on [this gene product] [Cellinker, Wojtowicz2020; PMID 32822567]
2. Igfbp7 acts on [this gene product] [Cellinker, Wojtowicz2020; PMID 32822567]
3. Nrg2 acts on [this gene product] [Cellinker, Wojtowicz2020; PMID 32822567]

Target: Mpig6b
Identifier: D7PDD4
Protein name: Megakaryocyte and platelet inhibitory receptor G6b